Organism: Quisquiliibacterium transsilvanicum. Proteins placed by automatic annotation (unreviewed entries).

Sub-pathway: menaquinol from 1,4-dihydroxy-2-naphthoate
Step 2 of 2: demethylmenaquinone methyltransferase (EC 2.1.1.163); 2-methoxy-6-polyprenyl-1,4-benzoquinol methylase (EC 2.1.1.201). Genes: ubiE (HNQ70_003066, A0A7W8HKW3)
  a 2-demethylmenaquinol + S-adenosyl-L-methionine = a menaquinol + S-adenosyl-L-homocysteine + H(+) [RHEA:42640]
  a 2-methoxy-6-(all-trans-polyprenyl)benzene-1,4-diol + S-adenosyl-L-methionine = a 5-methoxy-2-methyl-3-(all-trans-polyprenyl)benzene-1,4-diol + S-adenosyl-L-homocysteine + H(+) [RHEA:28286]

Not placed at a step:
Member: 1,4-dihydroxy-2-naphthoyl-CoA synthase (EC 4.1.3.36). Genes: menB (HNQ70_002824, A0A7W8M990)
  2-succinylbenzoyl-CoA + H(+) = 1,4-dihydroxy-2-naphthoyl-CoA + H2O [RHEA:26562]
Other members. Genes: HNQ70_003433 (A0A7W8HLQ1)

Pathway: menaquinone biosynthesis (quinol/quinone metabolism) in Quisquiliibacterium transsilvanicum.
